Organism: Saccharopolyspora karakumensis. Proteins placed by automatic annotation (unreviewed entries).

Sub-pathway: CDP-diacylglycerol from sn-glycerol 3-phosphate
Step 3 of 3: phosphatidate cytidylyltransferase (EC 2.7.7.41). Genes: E1202_18540 (A0A4R5BJ44)
  a 1,2-diacyl-sn-glycero-3-phosphate + CTP + H(+) = a CDP-1,2-diacyl-sn-glycerol + diphosphate [RHEA:16229]

Pathway: CDP-diacylglycerol biosynthesis (phospholipid metabolism) in Saccharopolyspora karakumensis.
